One subsystem of EMBL GEMs Myxococcus stipitatus DSM 14675, a genome-scale metabolic model of Myxococcus stipitatus DSM 14675: 144 reactions and 33 genes.
The model file names no subsystems; reactions are grouped by the subsystem or pathway that their identifiers have in BiGG, VMH, KEGG or MetaCyc, so a group may be only a fragment of its pathway.

1. Acyl-(acyl carrier protein):phosphate acyltransferase (C12:0)
   Dodecanoyl-ACP (n-C12:0ACP) + H+ + Phosphate => Acyl carrier protein + Dodecanoly-phosphate (n-C12:0)  (cytosol)
   Genes: WP_015350767.1

2. Acyl-phosphate:glycerol-3-phosphate acyltransferase (C12:0)
   Dodecanoly-phosphate (n-C12:0) + Glycerol 3-phosphate => 1-dodecanoyl-sn-glycerol 3-phosphate + H+ + Phosphate  (cytosol)
   Genes: WP_015347087.1

3. 1-tetradecanoyl-sn-glycerol 3-phosphate O-acyltransferase (n-C12:0), EC 2.3.1.51
   1-dodecanoyl-sn-glycerol 3-phosphate + Dodecanoyl-ACP (n-C12:0ACP) => Acyl carrier protein + 1,2-didodecanoyl-sn-glycerol 3-phosphate  (cytosol)
   Genes: WP_015347820.1 or WP_015348906.1 or WP_015350158.1 or WP_015352168.1 or WP_044280906.1

4. CDP-diacylglycerol synthetase (n-C12:0), EC 2.7.7.41
   CTP + H+ + 1,2-didodecanoyl-sn-glycerol 3-phosphate => CDP-1,2-didodecanoylglycerol + Diphosphate  (cytosol)
   Genes: WP_015348524.1

5. Phosphatidylglycerol synthase (n-C12:0), EC 2.7.8.5
   CDP-1,2-didodecanoylglycerol + Glycerol 3-phosphate => CMP + H+ + Phosphatidylglycerophosphate (didodecanoyl, n-C12:0)  (cytosol)
   Genes: WP_015350619.1

6. Phosphatidylserine syntase (n-C12:0), EC 2.7.8.8
   CDP-1,2-didodecanoylglycerol + L-Serine => CMP + H+ + Phosphatidylserine (didodecanoyl, n-C12:0)  (cytosol)
   Genes: WP_015347067.1

7. Phosphatidylserine decarboxylase (n-C12:0), EC 4.1.1.65
   H+ + Phosphatidylserine (didodecanoyl, n-C12:0) => CO2 + Phosphatidylethanolamine (didodecanoyl, n-C12:0)  (cytosol)
   Genes: WP_015349769.1 or WP_015353008.1

8. Acylphosphatase (C12:0)
   Dodecanoly-phosphate (n-C12:0) + H2O => Dodecanoate (n-C12:0) + 2 H+ + Phosphate  (cytosol)
   Genes: WP_015351758.1

9. 2-acyl-glycerophospho-ethanolamine acyltransferase (n-C12:0)
   2-Acyl-sn-glycero-3-phosphoethanolamine (n-C12:0) + ATP + Dodecanoate (n-C12:0) => AMP + Phosphatidylethanolamine (didodecanoyl, n-C12:0) + Diphosphate  (cytosol)
   Genes: WP_015347249.1 or WP_015349655.1

10. 2-acyl-glycerophospho-glycerol acyltransferase (n-C12:0)
   2-Acyl-sn-glycero-3-phosphoglycerol (n-C12:0) + ATP + Dodecanoate (n-C12:0) => AMP + Phosphatidylglycerol (didodecanoyl, n-C12:0) + Diphosphate  (cytosol)
   Genes: WP_015347249.1 or WP_015349655.1

11. Acyl-(acyl carrier protein):phosphate acyltransferase (C14:0)
   H+ + Myristoyl-ACP (n-C14:0ACP) + Phosphate => Acyl carrier protein + Tetradecanoyl-phosphate (n-C14:0)  (cytosol)
   Genes: WP_015350767.1

12. Acyl-phosphate:glycerol-3-phosphate acyltransferase (C14:0)
   Glycerol 3-phosphate + Tetradecanoyl-phosphate (n-C14:0) => 1-tetradecanoyl-sn-glycerol 3-phosphate + H+ + Phosphate  (cytosol)
   Genes: WP_015347087.1

13. 1-tetradecanoyl-sn-glycerol 3-phosphate O-acyltransferase (n-C14:0), EC 2.3.1.51
   1-tetradecanoyl-sn-glycerol 3-phosphate + Myristoyl-ACP (n-C14:0ACP) => Acyl carrier protein + 1,2-ditetradecanoyl-sn-glycerol 3-phosphate  (cytosol)
   Genes: WP_015347820.1 or WP_015348906.1 or WP_015350158.1 or WP_015352168.1

14. CDP-diacylglycerol synthetase (n-C14:0), EC 2.7.7.41
   CTP + H+ + 1,2-ditetradecanoyl-sn-glycerol 3-phosphate => CDP-1,2-ditetradecanoylglycerol + Diphosphate  (cytosol)
   Genes: WP_015348524.1

15. Phosphatidylglycerol synthase (n-C14:0)
   CDP-1,2-ditetradecanoylglycerol + Glycerol 3-phosphate => CMP + H+ + Phosphatidylglycerophosphate (ditetradecanoyl, n-C14:0)  (cytosol)
   Genes: WP_015350619.1

16. Phosphatidylserine syntase (n-C14:0)
   CDP-1,2-ditetradecanoylglycerol + L-Serine => CMP + H+ + Phosphatidylserine (ditetradecanoyl, n-C14:0)  (cytosol)
   Genes: WP_015347067.1

17. Phosphatidylserine decarboxylase (n-C14:0)
   H+ + Phosphatidylserine (ditetradecanoyl, n-C14:0) => CO2 + Phosphatidylethanolamine (ditetradecanoyl, n-C14:0)  (cytosol)
   Genes: WP_015353008.1

18. Acylphosphatase (C14:0)
   H2O + Tetradecanoyl-phosphate (n-C14:0) => 2 H+ + Phosphate + Tetradecanoate (n-C14:0)  (cytosol)
   Genes: WP_015351758.1

19. 2-acyl-glycerophospho-ethanolamine acyltransferase (n-C14:0)
   2-Acyl-sn-glycero-3-phosphoethanolamine (n-C14:0) + ATP + Tetradecanoate (n-C14:0) => AMP + Phosphatidylethanolamine (ditetradecanoyl, n-C14:0) + Diphosphate  (cytosol)
   Genes: WP_015347249.1 or WP_015349655.1

20. 2-acyl-glycerophospho-glycerol acyltransferase (n-C14:0)
   2-Acyl-sn-glycero-3-phosphoglycerol (n-C14:0) + ATP + Tetradecanoate (n-C14:0) => AMP + Phosphatidylglycerol (ditetradecanoyl, n-C14:0) + Diphosphate  (cytosol)
   Genes: WP_015347249.1 or WP_015349655.1

21. Acyl-(acyl carrier protein):phosphate acyltransferase (C14:1)
   H+ + Phosphate + Cis-tetradec-7-enoyl-[acyl-carrier protein] (n-C14:1) => Acyl carrier protein + Tetradecanoyl-phosphate (n-C14:1)  (cytosol)
   Genes: WP_015350767.1

22. Acyl-phosphate:glycerol-3-phosphate acyltransferase (C14:1)
   Glycerol 3-phosphate + Tetradecanoyl-phosphate (n-C14:1) => 1-tetradec-7-enoyl-sn-glycerol 3-phosphate + H+ + Phosphate  (cytosol)
   Genes: WP_015347087.1

23. 1-tetradec-7-enoyl-sn-glycerol 3-phosphate O-acyltransferase (n-C14:1), EC 2.3.1.51
   1-tetradec-7-enoyl-sn-glycerol 3-phosphate + Cis-tetradec-7-enoyl-[acyl-carrier protein] (n-C14:1) => Acyl carrier protein + 1,2-ditetradec-7-enoyl-sn-glycerol 3-phosphate  (cytosol)
   Genes: WP_015348906.1 or WP_015350158.1

24. CDP-diacylglycerol synthetase (n-C14:1), EC 2.7.7.41
   CTP + H+ + 1,2-ditetradec-7-enoyl-sn-glycerol 3-phosphate => CDP-1,2-ditetradec-7-enoylglycerol + Diphosphate  (cytosol)
   Genes: WP_015348524.1

25. Phosphatidylglycerol synthase (n-C14:1)
   CDP-1,2-ditetradec-7-enoylglycerol + Glycerol 3-phosphate => CMP + H+ + Phosphatidylglycerophosphate (ditetradec-7-enoyl, n-C14:1)  (cytosol)
   Genes: WP_015350619.1

26. Phosphatidylserine syntase (n-C14:1)
   CDP-1,2-ditetradec-7-enoylglycerol + L-Serine => CMP + H+ + Phosphatidylserine (ditetradec-7-enoyl, n-C14:1)  (cytosol)
   Genes: WP_015347067.1

27. Phosphatidylserine decarboxylase (n-C14:1)
   H+ + Phosphatidylserine (ditetradec-7-enoyl, n-C14:1) => CO2 + Phosphatidylethanolamine (ditetradec-7-enoyl, n-C14:1)  (cytosol)
   Genes: WP_015353008.1

28. Acylphosphatase (C14:1)
   H2O + Tetradecanoyl-phosphate (n-C14:1) => 2 H+ + Phosphate + Tetradecenoate (n-C14:1)  (cytosol)
   Genes: WP_015351758.1

29. 2-acyl-glycerophospho-ethanolamine acyltransferase (n-C14:1)
   2-Acyl-sn-glycero-3-phosphoethanolamine (n-C14:1) + ATP + Tetradecenoate (n-C14:1) => AMP + Phosphatidylethanolamine (ditetradec-7-enoyl, n-C14:1) + Diphosphate  (cytosol)
   Genes: WP_015347249.1 or WP_015349655.1

30. 2-acyl-glycerophospho-glycerol acyltransferase (n-C14:1)
   2-Acyl-sn-glycero-3-phosphoglycerol (n-C14:1) + ATP + Tetradecenoate (n-C14:1) => AMP + Phosphatidylglycerol (ditetradec-7-enoyl, n-C14:1) + Diphosphate  (cytosol)
   Genes: WP_015347249.1 or WP_015349655.1

31. Acyl-(acyl carrier protein):phosphate acyltransferase (C16:0)
   H+ + Palmitoyl-ACP (n-C16:0ACP) + Phosphate => Acyl carrier protein + Hexadecanoyl-phosphate (n-C16:0)  (cytosol)
   Genes: WP_015350767.1

32. Acyl-phosphate:glycerol-3-phosphate acyltransferase (C16:0)
   Glycerol 3-phosphate + Hexadecanoyl-phosphate (n-C16:0) => 1-hexadecanoyl-sn-glycerol 3-phosphate + H+ + Phosphate  (cytosol)
   Genes: WP_015347087.1

33. 1-hexadecanoyl-sn-glycerol 3-phosphate O-acyltransferase (n-C16:0), EC 2.3.1.51
   1-hexadecanoyl-sn-glycerol 3-phosphate + Palmitoyl-ACP (n-C16:0ACP) => Acyl carrier protein + 1,2-dihexadecanoyl-sn-glycerol 3-phosphate  (cytosol)
   Genes: WP_015347820.1 or WP_015348906.1 or WP_015349462.1 or WP_015350158.1 or WP_015351874.1 or WP_015352168.1 or WP_044280906.1

34. CDP-diacylglycerol synthetase (n-C16:0), EC 2.7.7.41
   CTP + H+ + 1,2-dihexadecanoyl-sn-glycerol 3-phosphate => CDP-1,2-dihexadecanoylglycerol + Diphosphate  (cytosol)
   Genes: WP_015348524.1

35. Phosphatidylglycerol synthase (n-C16:0), EC 2.7.8.5
   CDP-1,2-dihexadecanoylglycerol + Glycerol 3-phosphate => CMP + H+ + Phosphatidylglycerophosphate (dihexadecanoyl, n-C16:0)  (cytosol)
   Genes: WP_015350619.1 or WP_015353482.1

36. Phosphatidylserine syntase (n-C16:0), EC 2.7.8.8
   CDP-1,2-dihexadecanoylglycerol + L-Serine => CMP + H+ + Phosphatidylserine (dihexadecanoyl, n-C16:0)  (cytosol)
   Genes: WP_015347067.1

37. Phosphatidylserine decarboxylase (n-C16:0), EC 4.1.1.65
   H+ + Phosphatidylserine (dihexadecanoyl, n-C16:0) => CO2 + Phosphatidylethanolamine (dihexadecanoyl, n-C16:0)  (cytosol)
   Genes: WP_015349769.1 or WP_015353008.1

38. Phosphatidate phosphatase (n-C16:0), EC 3.1.3.4
   H2O + 1,2-dihexadecanoyl-sn-glycerol 3-phosphate => 1,2-Diacyl-sn-glycerol (dihexadecanoyl, n-C16:0) + Phosphate  (cytosol)
   Genes: WP_044282155.1

39. Diacylglycerol kinase (n-C16:0), EC 2.7.1.107
   1,2-Diacyl-sn-glycerol (dihexadecanoyl, n-C16:0) + ATP => ADP + H+ + 1,2-dihexadecanoyl-sn-glycerol 3-phosphate  (cytosol)
   Genes: WP_015348810.1

40. Acylphosphatase (C16:0)
   H2O + Hexadecanoyl-phosphate (n-C16:0) => 2 H+ + Hexadecanoate (n-C16:0) + Phosphate  (cytosol)
   Genes: WP_015351758.1

41. 2-acyl-glycerophospho-ethanolamine acyltransferase (n-C16:0), EC 2.3.1.40
   2-Acyl-sn-glycero-3-phosphoethanolamine (n-C16:0) + ATP + Hexadecanoate (n-C16:0) => AMP + Phosphatidylethanolamine (dihexadecanoyl, n-C16:0) + Diphosphate  (cytosol)
   Genes: WP_015347249.1 or WP_015349655.1

42. 2-acyl-glycerophospho-glycerol acyltransferase (n-C16:0)
   2-Acyl-sn-glycero-3-phosphoglycerol (n-C16:0) + ATP + Hexadecanoate (n-C16:0) => AMP + Phosphatidylglycerol (dihexadecanoyl, n-C16:0) + Diphosphate  (cytosol)
   Genes: WP_015347249.1 or WP_015349655.1

43. Acyl-(acyl carrier protein):phosphate acyltransferase (C16:1)
   H+ + Cis-hexadec-9-enoyl-[acyl-carrier protein] (n-C16:1) + Phosphate => Acyl carrier protein + Hexadecanoyl-phosphate (n-C16:1)  (cytosol)
   Genes: WP_015350767.1

44. Acyl-phosphate:glycerol-3-phosphate acyltransferase (C16:1)
   Glycerol 3-phosphate + Hexadecanoyl-phosphate (n-C16:1) => 1-hexadec-9-enoyl-sn-glycerol 3-phosphate + H+ + Phosphate  (cytosol)
   Genes: WP_015347087.1

45. 1-hexadec-7-enoyl-sn-glycerol 3-phosphate O-acyltransferase (n-C16:1), EC 2.3.1.51
   1-hexadec-9-enoyl-sn-glycerol 3-phosphate + Cis-hexadec-9-enoyl-[acyl-carrier protein] (n-C16:1) => Acyl carrier protein + 1,2-dihexadec-9-enoyl-sn-glycerol 3-phosphate  (cytosol)
   Genes: WP_015347820.1 or WP_015348906.1 or WP_015350158.1 or WP_015351874.1 or WP_015352168.1 or WP_044280906.1

46. CDP-diacylglycerol synthetase (n-C16:1), EC 2.7.7.41
   CTP + H+ + 1,2-dihexadec-9-enoyl-sn-glycerol 3-phosphate => CDP-1,2-dihexadec-9-enoylglycerol + Diphosphate  (cytosol)
   Genes: WP_015348524.1

47. Phosphatidylglycerol synthase (n-C16:1), EC 2.7.8.5
   CDP-1,2-dihexadec-9-enoylglycerol + Glycerol 3-phosphate => CMP + H+ + Phosphatidylglycerophosphate (dihexadec-9-enoyl, n-C16:1)  (cytosol)
   Genes: WP_015350619.1

48. Phosphatidylserine syntase (n-C16:1), EC 2.7.8.8
   CDP-1,2-dihexadec-9-enoylglycerol + L-Serine => CMP + H+ + Phosphatidylserine (dihexadec-9-enoyl, n-C16:1)  (cytosol)
   Genes: WP_015347067.1

49. Phosphatidylserine decarboxylase (n-C16:1), EC 4.1.1.65
   H+ + Phosphatidylserine (dihexadec-9-enoyl, n-C16:1) => CO2 + Phosphatidylethanolamine (dihexadec-9enoyl, n-C16:1)  (cytosol)
   Genes: WP_015349769.1 or WP_015353008.1

50. Acylphosphatase (C16:1)
   H2O + Hexadecanoyl-phosphate (n-C16:1) => 2 H+ + Hexadecenoate (n-C16:1) + Phosphate  (cytosol)
   Genes: WP_015351758.1

51. 2-acyl-glycerophospho-ethanolamine acyltransferase (n-C16:1)
   2-Acyl-sn-glycero-3-phosphoethanolamine (n-C16:1) + ATP + Hexadecenoate (n-C16:1) => AMP + Phosphatidylethanolamine (dihexadec-9enoyl, n-C16:1) + Diphosphate  (cytosol)
   Genes: WP_015347249.1 or WP_015349655.1

52. 2-acyl-glycerophospho-glycerol acyltransferase (n-C16:1)
   2-Acyl-sn-glycero-3-phosphoglycerol (n-C16:1) + ATP + Hexadecenoate (n-C16:1) => AMP + Phosphatidylglycerol (dihexadec-9-enoyl, n-C16:1) + Diphosphate  (cytosol)
   Genes: WP_015347249.1 or WP_015349655.1

53. Acyl-(acyl carrier protein):phosphate acyltransferase (C18:0)
   H+ + Octadecanoyl-ACP (n-C18:0ACP) + Phosphate => Acyl carrier protein + Octadecanoyl-phosphate (n-C18:0)  (cytosol)
   Genes: WP_015350767.1

54. Acyl-phosphate:glycerol-3-phosphate acyltransferase (C18:0)
   Glycerol 3-phosphate + Octadecanoyl-phosphate (n-C18:0) => 1-octadecanoyl-sn-glycerol 3-phosphate + H+ + Phosphate  (cytosol)
   Genes: WP_015347087.1

55. 1-octadecanoyl-sn-glycerol 3-phosphate O-acyltransferase (n-C18:0), EC 2.3.1.51
   1-octadecanoyl-sn-glycerol 3-phosphate + Octadecanoyl-ACP (n-C18:0ACP) => Acyl carrier protein + 1,2-dioctadecanoyl-sn-glycerol 3-phosphate  (cytosol)
   Genes: WP_015347820.1 or WP_015348906.1 or WP_015350158.1 or WP_015351874.1 or WP_015352168.1 or WP_044280906.1

56. CDP-diacylglycerol synthetase (n-C18:0), EC 2.7.7.41
   CTP + H+ + 1,2-dioctadecanoyl-sn-glycerol 3-phosphate => CDP-1,2-dioctadecanoylglycerol + Diphosphate  (cytosol)
   Genes: WP_015348524.1

57. Phosphatidylglycerol synthase (n-C18:0), EC 2.7.8.5
   CDP-1,2-dioctadecanoylglycerol + Glycerol 3-phosphate => CMP + H+ + Phosphatidylglycerophosphate (dioctadecanoyl, n-C18:0)  (cytosol)
   Genes: WP_015350619.1

58. Phosphatidylserine syntase (n-C18:0), EC 2.7.8.8
   CDP-1,2-dioctadecanoylglycerol + L-Serine => CMP + H+ + Phosphatidylserine (dioctadecanoyl, n-C18:0)  (cytosol)
   Genes: WP_015347067.1

59. Phosphatidylserine decarboxylase (n-C18:0), EC 4.1.1.65
   H+ + Phosphatidylserine (dioctadecanoyl, n-C18:0) => CO2 + Phosphatidylethanolamine (dioctadecanoyl, n-C18:0)  (cytosol)
   Genes: WP_015349769.1 or WP_015353008.1

60. Acylphosphatase (C18:0)
   H2O + Octadecanoyl-phosphate (n-C18:0) => 2 H+ + Octadecanoate (n-C18:0) + Phosphate  (cytosol)
   Genes: WP_015351758.1

61. 2-acyl-glycerophospho-ethanolamine acyltransferase (n-C18:0), EC 2.3.1.40
   2-Acyl-sn-glycero-3-phosphoethanolamine (n-C18:0) + ATP + Octadecanoate (n-C18:0) => AMP + Phosphatidylethanolamine (dioctadecanoyl, n-C18:0) + Diphosphate  (cytosol)
   Genes: WP_015347249.1 or WP_015349655.1

62. 2-acyl-glycerophospho-glycerol acyltransferase (n-C18:0)
   2-Acyl-sn-glycero-3-phosphoglycerol (n-C18:0) + ATP + Octadecanoate (n-C18:0) => AMP + Phosphatidylglycerol (dioctadecanoyl, n-C18:0) + Diphosphate  (cytosol)
   Genes: WP_015347249.1 or WP_015349655.1

63. Acyl-(acyl carrier protein):phosphate acyltransferase (C18:1)
   H+ + Cis-octadec-11-enoyl-[acyl-carrier protein] (n-C18:1) + Phosphate => Acyl carrier protein + Octadecanoyl-phosphate (n-C18:1)  (cytosol)
   Genes: WP_015350767.1

64. Acyl-phosphate:glycerol-3-phosphate acyltransferase (C18:1)
   Glycerol 3-phosphate + Octadecanoyl-phosphate (n-C18:1) => 1-octadec-11-enoyl-sn-glycerol 3-phosphate + H+ + Phosphate  (cytosol)
   Genes: WP_015347087.1

65. 1-octadec-7-enoyl-sn-glycerol 3-phosphate O-acyltransferase (n-C18:1), EC 2.3.1.51
   1-octadec-11-enoyl-sn-glycerol 3-phosphate + Cis-octadec-11-enoyl-[acyl-carrier protein] (n-C18:1) => Acyl carrier protein + 1,2-dioctadec-11-enoyl-sn-glycerol 3-phosphate  (cytosol)
   Genes: WP_015347820.1 or WP_015348906.1 or WP_015350158.1 or WP_015351874.1 or WP_015352168.1 or WP_044280906.1

66. CDP-diacylglycerol synthetase (n-C18:1), EC 2.7.7.41
   CTP + H+ + 1,2-dioctadec-11-enoyl-sn-glycerol 3-phosphate => CDP-1,2-dioctadec-11-enoylglycerol + Diphosphate  (cytosol)
   Genes: WP_015348524.1

67. Phosphatidylglycerol synthase (n-C18:1), EC 2.7.8.5
   CDP-1,2-dioctadec-11-enoylglycerol + Glycerol 3-phosphate => CMP + H+ + Phosphatidylglycerophosphate (dioctadec-11-enoyl, n-C18:1)  (cytosol)
   Genes: WP_015350619.1

68. Phosphatidylserine syntase (n-C18:1), EC 2.7.8.8
   CDP-1,2-dioctadec-11-enoylglycerol + L-Serine => CMP + H+ + Phosphatidylserine (dioctadec-11-enoyl, n-C18:1)  (cytosol)
   Genes: WP_015347067.1

69. Phosphatidylserine decarboxylase (n-C18:1), EC 4.1.1.65
   H+ + Phosphatidylserine (dioctadec-11-enoyl, n-C18:1) => CO2 + Phosphatidylethanolamine (dioctadec-11-enoyl, n-C18:1)  (cytosol)
   Genes: WP_015349769.1 or WP_015353008.1

70. Acylphosphatase (C18:1)
   H2O + Octadecanoyl-phosphate (n-C18:1) => 2 H+ + Octadecenoate (n-C18:1) + Phosphate  (cytosol)
   Genes: WP_015351758.1

71. 2-acyl-glycerophospho-ethanolamine acyltransferase (n-C18:1)
   2-Acyl-sn-glycero-3-phosphoethanolamine (n-C18:1) + ATP + Octadecenoate (n-C18:1) => AMP + Phosphatidylethanolamine (dioctadec-11-enoyl, n-C18:1) + Diphosphate  (cytosol)
   Genes: WP_015347249.1 or WP_015349655.1

72. 2-acyl-glycerophospho-glycerol acyltransferase (n-C18:1)
   2-Acyl-sn-glycero-3-phosphoglycerol (n-C18:1) + ATP + Octadecenoate (n-C18:1) => AMP + Phosphatidylglycerol (dioctadec-11-enoyl, n-C18:1) + Diphosphate  (cytosol)
   Genes: WP_015347249.1 or WP_015349655.1

73. Diacylglycerol kinase (n-C12:0)
   1,2-Diacyl-sn-glycerol (didodecanoyl, n-C12:0) + ATP => ADP + H+ + 1,2-didodecanoyl-sn-glycerol 3-phosphate  (cytosol)
   Genes: WP_015348810.1

74. Diacylglycerol kinase (n-C14:0)
   1,2-Diacyl-sn-glycerol (ditetradecanoyl, n-C14:0) + ATP => ADP + H+ + 1,2-ditetradecanoyl-sn-glycerol 3-phosphate  (cytosol)
   Genes: WP_015348810.1

75. Diacylglycerol kinase (n-C14:1)
   1,2-Diacyl-sn-glycerol (ditetradec-7-enoyl, n-C14:1) + ATP => ADP + H+ + 1,2-ditetradec-7-enoyl-sn-glycerol 3-phosphate  (cytosol)

76. Diacylglycerol kinase (n-C16:1)
   1,2-Diacyl-sn-glycerol (dihexadec-9-enoyl, n-C16:1) + ATP => ADP + H+ + 1,2-dihexadec-9-enoyl-sn-glycerol 3-phosphate  (cytosol)
   Genes: WP_015348810.1

77. Diacylglycerol kinase (n-C18:0)
   1,2-Diacyl-sn-glycerol (dioctadecanoyl, n-C18:0) + ATP => ADP + H+ + 1,2-dioctadecanoyl-sn-glycerol 3-phosphate  (cytosol)
   Genes: WP_015348810.1

78. Diacylglycerol kinase (n-C18:1)
   1,2-Diacyl-sn-glycerol (dioctadec-11-enoyl, n-C18:1) + ATP => ADP + H+ + 1,2-dioctadec-11-enoyl-sn-glycerol 3-phosphate  (cytosol)
   Genes: WP_015348810.1

79. Lysophospholipase L2 (2-acylglycerophosphotidate, n-C14:1), EC 3.1.1.5
   2-tetradec-7-enoyl-sn-glycerol 3-phosphate + H2O => Glycerol 3-phosphate + 2 H+ + Tetradecenoate (n-C14:1)  (cytosol)

80. Glycerol-3-phosphate acyltransferase (C12:0), EC 2.3.1.15
   Dodecanoyl-ACP (n-C12:0ACP) + Glycerol 3-phosphate => 1-dodecanoyl-sn-glycerol 3-phosphate + Acyl carrier protein  (cytosol)
   Genes: WP_015350197.1 or WP_086009884.1 or (WP_015350197.1 and WP_015350764.1)

81. Glycerol-3-phosphate acyltransferase (C14:0), EC 2.3.1.15
   Glycerol 3-phosphate + Myristoyl-ACP (n-C14:0ACP) => 1-tetradecanoyl-sn-glycerol 3-phosphate + Acyl carrier protein  (cytosol)
   Genes: WP_015350197.1 or WP_086009884.1 or (WP_015350197.1 and WP_015350764.1)

82. Glycerol-3-phosphate acyltransferase (C14:1), EC 2.3.1.15
   Glycerol 3-phosphate + Cis-tetradec-7-enoyl-[acyl-carrier protein] (n-C14:1) => 1-tetradec-7-enoyl-sn-glycerol 3-phosphate + Acyl carrier protein  (cytosol)
   Genes: WP_015350197.1 or (WP_015350197.1 and WP_015350764.1)

83. Glycerol-3-phosphate acyltransferase (C16:0), EC 2.3.1.15
   Glycerol 3-phosphate + Palmitoyl-ACP (n-C16:0ACP) => 1-hexadecanoyl-sn-glycerol 3-phosphate + Acyl carrier protein  (cytosol)
   Genes: WP_015350197.1 or WP_015351390.1 or WP_086009884.1 or (WP_015350197.1 and WP_015350764.1)

84. Glycerol-3-phosphate acyltransferase (C16:1), EC 2.3.1.15
   Glycerol 3-phosphate + Cis-hexadec-9-enoyl-[acyl-carrier protein] (n-C16:1) => 1-hexadec-9-enoyl-sn-glycerol 3-phosphate + Acyl carrier protein  (cytosol)
   Genes: WP_015350197.1 or WP_015351390.1 or WP_086009884.1 or (WP_015350197.1 and WP_015350764.1)

85. Glycerol-3-phosphate acyltransferase (C18:0), EC 2.3.1.15
   Glycerol 3-phosphate + Octadecanoyl-ACP (n-C18:0ACP) => 1-octadecanoyl-sn-glycerol 3-phosphate + Acyl carrier protein  (cytosol)
   Genes: WP_015350197.1 or WP_015351390.1 or WP_086009884.1 or (WP_015350197.1 and WP_015350764.1)

86. Glycerol-3-phosphate acyltransferase (C18:1), EC 2.3.1.15
   Glycerol 3-phosphate + Cis-octadec-11-enoyl-[acyl-carrier protein] (n-C18:1) => 1-octadec-11-enoyl-sn-glycerol 3-phosphate + Acyl carrier protein  (cytosol)
   Genes: WP_015350197.1 or WP_015351390.1 or WP_086009884.1 or (WP_015350197.1 and WP_015350764.1)

87. Glycerol-3-phosphate dehydrogenase (NAD), EC 1.1.1.94
   Glycerol 3-phosphate + NAD+ <=> Dihydroxyacetone phosphate + H+ + NADH  (cytosol)
   Genes: WP_015346972.1 or WP_015353507.1

88. Lysophospholipase L2 (2-acylglycerophosphoethanolamine, n-C12:0)
   2-Acyl-sn-glycero-3-phosphoethanolamine (n-C12:0) + H2O => Dodecanoate (n-C12:0) + Sn-Glycero-3-phosphoethanolamine + H+  (cytosol)

89. Glycerophosphodiester phosphodiesterase (Glycerophosphoethanolamine), EC 3.1.4.46
   Sn-Glycero-3-phosphoethanolamine + H2O => Ethanolamine + Glycerol 3-phosphate + H+  (cytosol)
   Genes: WP_015348560.1 or WP_015351929.1

90. Lysophospholipase L2 (2-acylglycerophosphoethanolamine, n-C14:0)
   2-Acyl-sn-glycero-3-phosphoethanolamine (n-C14:0) + H2O => Sn-Glycero-3-phosphoethanolamine + H+ + Tetradecanoate (n-C14:0)  (cytosol)

91. Lysophospholipase L2 (2-acylglycerophosphoethanolamine, n-C14:1)
   2-Acyl-sn-glycero-3-phosphoethanolamine (n-C14:1) + H2O => Sn-Glycero-3-phosphoethanolamine + H+ + Tetradecenoate (n-C14:1)  (cytosol)

92. Lysophospholipase L2 (2-acylglycerophosphoethanolamine, n-C16:0), EC 3.1.1.5
   2-Acyl-sn-glycero-3-phosphoethanolamine (n-C16:0) + H2O => Sn-Glycero-3-phosphoethanolamine + H+ + Hexadecanoate (n-C16:0)  (cytosol)
   Genes: WP_015350631.1

93. Lysophospholipase L2 (2-acylglycerophosphoethanolamine, n-C16:1)
   2-Acyl-sn-glycero-3-phosphoethanolamine (n-C16:1) + H2O => Sn-Glycero-3-phosphoethanolamine + H+ + Hexadecenoate (n-C16:1)  (cytosol)

94. Lysophospholipase L2 (2-acylglycerophosphoethanolamine, n-C18:0), EC 3.1.1.5
   2-Acyl-sn-glycero-3-phosphoethanolamine (n-C18:0) + H2O => Sn-Glycero-3-phosphoethanolamine + H+ + Octadecanoate (n-C18:0)  (cytosol)
   Genes: WP_015350631.1

95. Lysophospholipase L2 (2-acylglycerophosphoethanolamine, n-C18:1)
   2-Acyl-sn-glycero-3-phosphoethanolamine (n-C18:1) + H2O => Sn-Glycero-3-phosphoethanolamine + H+ + Octadecenoate (n-C18:1)  (cytosol)

96. Lysophospholipase L2 (2-acylglycerophosphoglycerol, n-C12:0)
   2-Acyl-sn-glycero-3-phosphoglycerol (n-C12:0) + H2O => Dodecanoate (n-C12:0) + Glycerophosphoglycerol + H+  (cytosol)

97. Glycerophosphodiester phosphodiesterase (Glycerophosphoglycerol), EC 3.1.4.46
   Glycerophosphoglycerol + H2O => Glycerol + Glycerol 3-phosphate + H+  (cytosol)
   Genes: WP_015348560.1 or WP_015351929.1

98. Lysophospholipase L2 (2-acylglycerophosphoglycerol, n-C14:0)
   2-Acyl-sn-glycero-3-phosphoglycerol (n-C14:0) + H2O => Glycerophosphoglycerol + H+ + Tetradecanoate (n-C14:0)  (cytosol)

99. Lysophospholipase L2 (2-acylglycerophosphoglycerol, n-C16:0)
   2-Acyl-sn-glycero-3-phosphoglycerol (n-C16:0) + H2O => Glycerophosphoglycerol + H+ + Hexadecanoate (n-C16:0)  (cytosol)

100. Lysophospholipase L2 (2-acylglycerophosphoglycerol, n-C16:1)
   2-Acyl-sn-glycero-3-phosphoglycerol (n-C16:1) + H2O => Glycerophosphoglycerol + H+ + Hexadecenoate (n-C16:1)  (cytosol)

101. Lysophospholipase L2 (2-acylglycerophosphoglycerol, n-C18:1)
   2-Acyl-sn-glycero-3-phosphoglycerol (n-C18:1) + H2O => Glycerophosphoglycerol + H+ + Octadecenoate (n-C18:1)  (cytosol)

102. Phosphatidylglycerol phosphate phosphatase (periplasm, n-C14:0), EC 3.1.3.27
   H2O + Phosphatidylglycerophosphate (didodecanoyl, n-C12:0) => Phosphatidylglycerol (didodecanoyl, n-C12:0) + Phosphate  (periplasm)

103. Cardiolipin synthase (periplasmic, n-C12:0)
   2 Phosphatidylglycerol (didodecanoyl, n-C12:0) <=> Cardiolipin (tetradodecanoyl, n-C12:0) + Glycerol  (periplasm)
   Genes: WP_015346993.1 or WP_015349543.1 or WP_015352466.1 or WP_084668289.1

104. Cardiolipin hydrolase (periplasm, n-C12:0)
   Cardiolipin (tetradodecanoyl, n-C12:0) + H2O => H+ + 1,2-didodecanoyl-sn-glycerol 3-phosphate + Phosphatidylglycerol (didodecanoyl, n-C12:0)  (periplasm)

105. Phosphatidate phosphatase (periplasmic, n-C12:0)
   H2O + 1,2-didodecanoyl-sn-glycerol 3-phosphate => 1,2-Diacyl-sn-glycerol (didodecanoyl, n-C12:0) + Phosphate  (periplasm)

106. Phospholipase A1 (phosphatidylglycerol, n-C12:0) (periplasm)
   H2O + Phosphatidylglycerol (didodecanoyl, n-C12:0) => 2-Acyl-sn-glycero-3-phosphoglycerol (n-C12:0) + Dodecanoate (n-C12:0) + H+  (periplasm)

107. Cardiolipin synthase (periplasmic, n-C14:0)
   2 Phosphatidylglycerol (ditetradecanoyl, n-C14:0) <=> Cardiolipin (tetratetradecanoyl, n-C14:0) + Glycerol  (periplasm)
   Genes: WP_015346993.1 or WP_015352466.1 or WP_084668289.1

108. Cardiolipin hydrolase (periplasm, n-C14:0)
   Cardiolipin (tetratetradecanoyl, n-C14:0) + H2O => H+ + 1,2-ditetradecanoyl-sn-glycerol 3-phosphate + Phosphatidylglycerol (ditetradecanoyl, n-C14:0)  (periplasm)

109. Phosphatidate phosphatase (periplasmic, n-C14:0)
   H2O + 1,2-ditetradecanoyl-sn-glycerol 3-phosphate => 1,2-Diacyl-sn-glycerol (ditetradecanoyl, n-C14:0) + Phosphate  (periplasm)

110. Phospholipase A1 (phosphatidylglycerol, n-C14:0) (periplasm)
   H2O + Phosphatidylglycerol (ditetradecanoyl, n-C14:0) => 2-Acyl-sn-glycero-3-phosphoglycerol (n-C14:0) + H+ + Tetradecanoate (n-C14:0)  (periplasm)

111. Cardiolipin synthase (periplasmic, n-C14:1)
   2 Phosphatidylglycerol (ditetradec-7-enoyl, n-C14:1) <=> Cardiolipin (tetratetradec-7-enoyl, n-C14:1) + Glycerol  (periplasm)
   Genes: WP_015346993.1 or WP_015352466.1 or WP_084668289.1

112. Cardiolipin hydrolase (periplasm, n-C14:1)
   Cardiolipin (tetratetradec-7-enoyl, n-C14:1) + H2O => H+ + 1,2-ditetradec-7-enoyl-sn-glycerol 3-phosphate + Phosphatidylglycerol (ditetradec-7-enoyl, n-C14:1)  (periplasm)

113. Phosphatidate phosphatase (periplasmic, n-C14:1)
   H2O + 1,2-ditetradec-7-enoyl-sn-glycerol 3-phosphate => 1,2-Diacyl-sn-glycerol (ditetradec-7-enoyl, n-C14:1) + Phosphate  (periplasm)

114. Phospholipase A1 (phosphatidate, n-C14:1) (periplasm), EC 3.1.1.32
   H2O + 1,2-ditetradec-7-enoyl-sn-glycerol 3-phosphate => 2-tetradec-7-enoyl-sn-glycerol 3-phosphate + Tetradecenoate (n-C14:1)  (periplasm)

115. Phospholipase A1 (phosphatidylglycerol, n-C14:1) (periplasm)
   H2O + Phosphatidylglycerol (ditetradec-7-enoyl, n-C14:1) => 2-Acyl-sn-glycero-3-phosphoglycerol (n-C14:1) + H+ + Tetradecenoate (n-C14:1)  (periplasm)

116. Cardiolipin synthase (periplasmic, n-C16:0)
   2 Phosphatidylglycerol (dihexadecanoyl, n-C16:0) <=> Cardiolipin (tetrahexadecanoyl, n-C16:0) + Glycerol  (periplasm)
   Genes: WP_015346993.1 or WP_015349543.1 or WP_015352466.1 or WP_084668289.1

117. Cardiolipin hydrolase (periplasm, n-C16:0)
   Cardiolipin (tetrahexadecanoyl, n-C16:0) + H2O => H+ + 1,2-dihexadecanoyl-sn-glycerol 3-phosphate + Phosphatidylglycerol (dihexadecanoyl, n-C16:0)  (periplasm)

118. Phosphatidate phosphatase (periplasmic, n-C16:0), EC 3.1.3.4
   H2O + 1,2-dihexadecanoyl-sn-glycerol 3-phosphate => 1,2-Diacyl-sn-glycerol (dihexadecanoyl, n-C16:0) + Phosphate  (periplasm)

119. Phospholipase A1 (phosphatidylglycerol, n-C16:0) (periplasm)
   H2O + Phosphatidylglycerol (dihexadecanoyl, n-C16:0) => 2-Acyl-sn-glycero-3-phosphoglycerol (n-C16:0) + H+ + Hexadecanoate (n-C16:0)  (periplasm)

120. Cardiolipin synthase (periplasmic, n-C16:1)
   2 Phosphatidylglycerol (dihexadec-9-enoyl, n-C16:1) <=> Cardiolipin (tetrahexadec-9-enoyl, n-C16:1) + Glycerol  (periplasm)
   Genes: WP_015346993.1 or WP_015349543.1 or WP_015352466.1 or WP_084668289.1

121. Cardiolipin hydrolase (periplasm, n-C16:1)
   Cardiolipin (tetrahexadec-9-enoyl, n-C16:1) + H2O => H+ + 1,2-dihexadec-9-enoyl-sn-glycerol 3-phosphate + Phosphatidylglycerol (dihexadec-9-enoyl, n-C16:1)  (periplasm)

122. Phosphatidate phosphatase (periplasmic, n-C16:1)
   H2O + 1,2-dihexadec-9-enoyl-sn-glycerol 3-phosphate => 1,2-Diacyl-sn-glycerol (dihexadec-9-enoyl, n-C16:1) + Phosphate  (periplasm)

123. Phospholipase A1 (phosphatidylglycerol, n-C16:1) (periplasm)
   H2O + Phosphatidylglycerol (dihexadec-9-enoyl, n-C16:1) => 2-Acyl-sn-glycero-3-phosphoglycerol (n-C16:1) + H+ + Hexadecenoate (n-C16:1)  (periplasm)

124. Cardiolipin synthase (periplasmic, n-C18:0)
   2 Phosphatidylglycerol (dioctadecanoyl, n-C18:0) <=> Cardiolipin (tetraoctadecanoyl, n-C18:0) + Glycerol  (periplasm)
   Genes: WP_015346993.1 or WP_015349543.1 or WP_015352466.1 or WP_084668289.1

125. Cardiolipin hydrolase (periplasm, n-C18:0)
   Cardiolipin (tetraoctadecanoyl, n-C18:0) + H2O => H+ + 1,2-dioctadecanoyl-sn-glycerol 3-phosphate + Phosphatidylglycerol (dioctadecanoyl, n-C18:0)  (periplasm)

126. Phosphatidate phosphatase (periplasmic, n-C18:0)
   H2O + 1,2-dioctadecanoyl-sn-glycerol 3-phosphate => 1,2-Diacyl-sn-glycerol (dioctadecanoyl, n-C18:0) + Phosphate  (periplasm)

127. Phospholipase A1 (phosphatidylglycerol, n-C18:0) (periplasm)
   H2O + Phosphatidylglycerol (dioctadecanoyl, n-C18:0) => 2-Acyl-sn-glycero-3-phosphoglycerol (n-C18:0) + H+ + Octadecanoate (n-C18:0)  (periplasm)

128. Cardiolipin synthase (periplasmic, n-C18:1)
   2 Phosphatidylglycerol (dioctadec-11-enoyl, n-C18:1) <=> Cardiolipin (tetraoctadec-11-enoyl, n-C18:1) + Glycerol  (periplasm)
   Genes: WP_015346993.1 or WP_015349543.1 or WP_015352466.1 or WP_084668289.1

129. Cardiolipin hydrolase (periplasm, n-C18:1)
   Cardiolipin (tetraoctadec-11-enoyl, n-C18:1) + H2O => H+ + 1,2-dioctadec-11-enoyl-sn-glycerol 3-phosphate + Phosphatidylglycerol (dioctadec-11-enoyl, n-C18:1)  (periplasm)

130. Phosphatidate phosphatase (periplasmic, n-C18:1)
   H2O + 1,2-dioctadec-11-enoyl-sn-glycerol 3-phosphate => 1,2-Diacyl-sn-glycerol (dioctadec-11-enoyl, n-C18:1) + Phosphate  (periplasm)

131. Phospholipase A1 (phosphatidylglycerol, n-C18:1) (periplasm)
   H2O + Phosphatidylglycerol (dioctadec-11-enoyl, n-C18:1) => 2-Acyl-sn-glycero-3-phosphoglycerol (n-C18:1) + H+ + Octadecenoate (n-C18:1)  (periplasm)

132. Phosphatidylglycerol phosphate phosphatase (periplasm, n-C14:0)
   H2O + Phosphatidylglycerophosphate (ditetradecanoyl, n-C14:0) => Phosphatidylglycerol (ditetradecanoyl, n-C14:0) + Phosphate  (periplasm)

133. Phosphatidylglycerol phosphate phosphatase (periplasm, n-C14:1)
   H2O + Phosphatidylglycerophosphate (ditetradec-7-enoyl, n-C14:1) => Phosphatidylglycerol (ditetradec-7-enoyl, n-C14:1) + Phosphate  (periplasm)

134. Phosphatidylglycerol phosphate phosphatase (periplasm, n-C16:0), EC 3.1.3.27
   H2O + Phosphatidylglycerophosphate (dihexadecanoyl, n-C16:0) => Phosphatidylglycerol (dihexadecanoyl, n-C16:0) + Phosphate  (periplasm)

135. Phosphatidylglycerol phosphate phosphatase (periplasm, n-C16:1), EC 3.1.3.27
   H2O + Phosphatidylglycerophosphate (dihexadec-9-enoyl, n-C16:1) => Phosphatidylglycerol (dihexadec-9-enoyl, n-C16:1) + Phosphate  (periplasm)

136. Phosphatidylglycerol phosphate phosphatase (periplasm, n-C18:0), EC 3.1.3.27
   H2O + Phosphatidylglycerophosphate (dioctadecanoyl, n-C18:0) => Phosphatidylglycerol (dioctadecanoyl, n-C18:0) + Phosphate  (periplasm)

137. Phosphatidylglycerol phosphate phosphatase (periplasm, n-C18:1), EC 3.1.3.27
   H2O + Phosphatidylglycerophosphate (dioctadec-11-enoyl, n-C18:1) => Phosphatidylglycerol (dioctadec-11-enoyl, n-C18:1) + Phosphate  (periplasm)

138. Phospholipase A1 (phosphatidylethanolamine, n-C12:0) (periplasm)
   H2O + Phosphatidylethanolamine (didodecanoyl, n-C12:0) => 2-Acyl-sn-glycero-3-phosphoethanolamine (n-C12:0) + Dodecanoate (n-C12:0) + H+  (periplasm)

139. Phospholipase A1 (phosphatidylethanolamine, n-C14:0) (periplasm)
   H2O + Phosphatidylethanolamine (ditetradecanoyl, n-C14:0) => 2-Acyl-sn-glycero-3-phosphoethanolamine (n-C14:0) + H+ + Tetradecanoate (n-C14:0)  (periplasm)

140. Phospholipase A1 (phosphatidylethanolamine, n-C14:1) (periplasm)
   H2O + Phosphatidylethanolamine (ditetradec-7-enoyl, n-C14:1) => 2-Acyl-sn-glycero-3-phosphoethanolamine (n-C14:1) + H+ + Tetradecenoate (n-C14:1)  (periplasm)

141. Phospholipase A1 (phosphatidylethanolamine, n-C16:0) (periplasm), EC 3.1.1.32
   H2O + Phosphatidylethanolamine (dihexadecanoyl, n-C16:0) => 2-Acyl-sn-glycero-3-phosphoethanolamine (n-C16:0) + H+ + Hexadecanoate (n-C16:0)  (periplasm)

142. Phospholipase A1 (phosphatidylethanolamine, n-C16:1) (periplasm)
   H2O + Phosphatidylethanolamine (dihexadec-9enoyl, n-C16:1) => 2-Acyl-sn-glycero-3-phosphoethanolamine (n-C16:1) + H+ + Hexadecenoate (n-C16:1)  (periplasm)

143. Phospholipase A1 (phosphatidylethanolamine, n-C18:0) (periplasm), EC 3.1.1.32
   H2O + Phosphatidylethanolamine (dioctadecanoyl, n-C18:0) => 2-Acyl-sn-glycero-3-phosphoethanolamine (n-C18:0) + H+ + Octadecanoate (n-C18:0)  (periplasm)

144. Phospholipase A1 (phosphatidylethanolamine, n-C18:1) (periplasm)
   H2O + Phosphatidylethanolamine (dioctadec-11-enoyl, n-C18:1) => 2-Acyl-sn-glycero-3-phosphoethanolamine (n-C18:1) + H+ + Octadecenoate (n-C18:1)  (periplasm)

Genes: WP_015347249.1, WP_015349655.1, WP_015350767.1, WP_015347820.1, WP_015348906.1, WP_015350158.1, WP_015352168.1, WP_044280906.1, WP_015349462.1, WP_015351874.1, WP_015347087.1, WP_015351758.1, WP_015346993.1, WP_015349543.1, WP_015352466.1, WP_084668289.1, WP_015348810.1, WP_015348524.1, WP_015350197.1, WP_086009884.1, WP_015350764.1, WP_015351390.1, WP_015346972.1, WP_015353507.1, WP_015348560.1, WP_015351929.1, WP_015350631.1, WP_044282155.1, WP_015350619.1, WP_015353482.1, WP_015349769.1, WP_015353008.1, WP_015347067.1

Subsystem: Glycerophospholipid metabolism